L-homocysteine biosynthesis in Ilumatobacter coccineus YM16-304

Class: Amino-acid biosynthesis. Proteins placed by automatic annotation (unreviewed entries).

Sub-pathway: L-homocysteine from S-adenosyl-L-homocysteine
Step 1 of 1: adenosylhomocysteinase (EC 3.13.2.1). Genes: ahcY (YM304_28430, A0A6C7E8W6)
  S-adenosyl-L-homocysteine + H2O = L-homocysteine + adenosine [RHEA:21708]
